# RNA processing > RNA modification > tRNA methylation > TRM11-TRM112 tRNA guanosine-methyltransferase complex > component TRM112

Organism: Trifolium pratense
Source: MapMan bin assignment (PLAZA 5.0)

Genes assigned to this bin (2):
- TPR.G17517
- TPR.G10620

Identifier: 16.5.7.5.2
Parent bin: RNA processing > RNA modification > tRNA methylation > TRM11-TRM112 tRNA guanosine-methyltransferase complex
